XMP biosynthesis via de novo pathway in Photobacterium malacitanum

Class: Purine metabolism. Proteins placed by automatic annotation (unreviewed entries).

Sub-pathway: XMP from IMP
Step 1 of 1: IMP dehydrogenase (EC 1.1.1.205). Genes: guaB (PMAL9190_03488, A0A1Y6MP22)
  IMP + NAD(+) + H2O = XMP + NADH + H(+) [RHEA:11708]
